Polypeptide chain elongation in Pedobacter roseus

Class: Protein biosynthesis. Proteins placed by automatic annotation (unreviewed entries).

Other members. Genes: efp (H9L23_22440, A0A7G9QEQ3), efp (H9L23_22445, A0A7G9QEQ4)
